Lactiplantibacillus plantarum DF

Carbohydrate-active enzymes of this genome, by CAZy family (locus or protein name [GenBank protein]).
Taxonomy ID: 1590
Lineage: cellular organisms; Bacteria; Bacillati; Bacillota; Bacilli; Lactobacillales; Lactobacillaceae; Lactiplantibacillus
Glycoside Hydrolases (GH) in 61 proteins; GlycosylTransferases (GT) in 44 proteins; Carbohydrate Esterases (CE) in 1 proteins; Auxiliary Activitys (AA) in 1 proteins; Carbohydrate-Binding Modules (CBM) in 16 proteins

GH1
  AVR83_08800 [AOB23047.1]
  AVR83_05865 [AOB22490.1]
  AVR83_08795 [AOB23046.1]
  AVR83_07340 [AOB22768.1]
  AVR83_03290 [AOB22006.1]
  AVR83_07830 [AOB22864.1]
  AVR83_05870 [AOB22491.1]
  AVR83_05885 [AOB22494.1]
  AVR83_14905 [AOB24175.1]
  AVR83_05445 [AOB22416.1]
GH2
  AVR83_06020 [AOB22520.1]
GH8
  AVR83_17515 [AOB24758.1]
GH13
  AVR83_06995 [AOB22703.1]
  AVR83_04020 [AOB22149.1]
  AVR83_11070 [AOB24505.1]
  AVR83_05390 [AOB22405.1]
  AVR83_04370 [AOB22213.1]
  AVR83_04395 [AOB22218.1]
  AVR83_04310 [AOB22203.1]
  AVR83_05075 [AOB22344.1]
  AVR83_04325 [AOB22205.1]
GH20
  AVR83_05370 [AOB22401.1]
GH25
  AVR83_08645 [AOB23022.1]
  AVR83_00255 [AOB21461.1]
  AVR83_14155 [AOB24522.1]
  AVR83_07505 [AOB22800.1]
GH25+CBM50
  AVR83_10770 [AOB24503.1]
  AVR83_10620 [AOB24501.1]
  AVR83_02240 [AOB24445.1]
  AVR83_10120 [AOB23294.1]
GH31
  AVR83_05835 [AOB22484.1]
GH32
  AVR83_04335 [AOB22207.1]
GH36
  AVR83_06010 [AOB22518.1]
GH38
  AVR83_06940 [AOB22692.1]
  AVR83_05435 [AOB22414.1]
GH42
  AVR83_06085 [AOB22533.1]
GH65
  AVR83_14010 [AOB24005.1]
  AVR83_05850 [AOB22487.1]
  AVR83_05060 [AOB22341.1]
  AVR83_04360 [AOB22211.1]
GH73
  AVR83_09340 [AOB23150.1]
  AVR83_00340 [AOB21478.1]
GH78
  AVR83_06065 [AOB22529.1]
  AVR83_06075 [AOB22531.1]
GH92
  AVR83_05420 [AOB22411.1]
GH125
  AVR83_05430 [AOB22413.1]
GH126
  AVR83_01905 [AOB24438.1]
GH170
  AVR83_08845 [AOB23056.1]
  AVR83_04085 [AOB22162.1]
  AVR83_05890 [AOB22495.1]
GHnc
  AVR83_10075 [AOB23286.1]
  AVR83_10745 [AOB23399.1]
  AVR83_02285 [AOB21828.1]
  AVR83_16240 [AOB24402.1]
  AVR83_10570 [AOB23368.1]
  AVR83_15085 [AOB24204.1]
GT2
  AVR83_15935 [AOB24348.1]
  AVR83_12195 [AOB23656.1]
  AVR83_16030 [AOB24363.1]
  AVR83_13150 [AOB23840.1]
  AVR83_12325 [AOB23679.1]
  AVR83_14790 [AOB24152.1]
  AVR83_09070 [AOB23100.1]
  AVR83_14780 [AOB24150.1]
  AVR83_08775 [AOB23042.1]
  AVR83_16100 [AOB24376.1]
  AVR83_03415 [AOB22030.1]
  AVR83_14410 [AOB24080.1]
  AVR83_12020 [AOB23621.1]
  AVR83_01890 [AOB21760.1]
  AVR83_17510 [AOB24757.1]
  AVR83_15930 [AOB24347.1]
GT4
  AVR83_09290 [AOB24491.1]
  AVR83_10150 [AOB23300.1]
  AVR83_08525 [AOB23000.1]
  AVR83_15685 [AOB24300.1]
  AVR83_15680 [AOB24299.1]
  AVR83_15520 [AOB24283.1]
  AVR83_16110 [AOB24378.1]
  AVR83_15480 [AOB24276.1]
  AVR83_15485 [AOB24277.1]
  AVR83_12185 [AOB23654.1]
  AVR83_12180 [AOB23653.1]
  AVR83_16045 [AOB24366.1]
  AVR83_08530 [AOB23001.1]
  AVR83_16040 [AOB24365.1]
GT5
  AVR83_05085 [AOB22346.1]
GT14
  AVR83_10135 [AOB23297.1]
GT26
  AVR83_02760 [AOB21916.1]
GT28
  AVR83_11790 [AOB23576.1]
GT35
  AVR83_05080 [AOB22345.1]
GT51
  AVR83_14105 [AOB24021.1]
  AVR83_14865 [AOB24167.1]
GT111
  AVR83_16115 [AOB24379.1]
  AVR83_15895 [AOB24340.1]
GT119
  AVR83_12030 [AOB23623.1]
  AVR83_10965 [AOB23441.1]
  AVR83_12300 [AOB23675.1]
GT125
  AVR83_15910 [AOB24343.1]
GT127
  AVR83_16120 [AOB24380.1]
CE9
  AVR83_02770 [AOB21918.1]
AA10
  AVR83_13890 [AOB23981.1]
CBM34+GH13
  AVR83_08890 [AOB23065.1]
CBM48+GH13
  AVR83_05100 [AOB22349.1]
CBM50
  AVR83_08515 [AOB22998.1]
  AVR83_08520 [AOB22999.1]
  AVR83_13030 [AOB23817.1]
  AVR83_06265 [AOB22567.1]
  AVR83_10785 [AOB23406.1]
  AVR83_03850 [AOB22116.1]
CBM50+CBM50
  AVR83_11935 [AOB23605.1]
CBM50+GHnc
  AVR83_03855 [AOB22117.1]
  AVR83_07815 [AOB22861.1]
  AVR83_07810 [AOB22860.1]